Organism: Glycine max
Source: MapMan bin assignment (MapMan store resource 533)

PLP-dependent serine racemase (2):
glyma.08g013500 LOC100799758

PLP-independent racemase (4):
- LOC100797560 (uncharacterized isomerase BH0283)
- LOC100526946 (uncharacterized isomerase BH0283)
- LOC100798090 (uncharacterized LOC100798090)
- LOC102660477 (uncharacterized isomerase BH0283)

MapMan bin: Amino acid metabolism > amino acid racemization
Identifier: 4.7
Parent bin: Amino acid metabolism
Child terms with annotated genes: Amino acid metabolism > amino acid racemization > PLP-dependent serine racemase (2); Amino acid metabolism > amino acid racemization > PLP-independent amino acid racemase (4)
